A KEGG organism pathway
Organism: Staphylococcus epidermidis RP62A (MRSE) (Prokaryotes > Bacteria > Bacilli > Staphylococcus)
Projected from a reference pathway through KEGG orthologs, so not all of it need apply to this organism.

[Reaction sequence 1]
Step 1: 5-Phospho-alpha-D-ribose 1-diphosphate + L-Glutamine => 5-Phosphoribosylamine. 5-Phosphoribosylamine + Diphosphate + L-Glutamate <=> L-Glutamine + 5-Phospho-alpha-D-ribose 1-diphosphate + H2O (R01072, EC 2.4.2.14). Catalysed by amidophosphoribosyltransferase: purF (SERP0655).
Step 2: 5-Phosphoribosylamine => 5'-Phosphoribosylglycinamide. ATP + 5-Phosphoribosylamine + Glycine <=> ADP + Orthophosphate + 5'-Phosphoribosylglycinamide (R04144, EC 6.3.4.13). Catalysed by phosphoribosylamine---glycine ligase: purD (SERP0659).
Step 3: 5'-Phosphoribosylglycinamide => 5'-Phosphoribosyl-N-formylglycinamide. 10-Formyltetrahydrofolate + 5'-Phosphoribosylglycinamide <=> Tetrahydrofolate + 5'-Phosphoribosyl-N-formylglycinamide (R04325, EC 2.1.2.2). Catalysed by phosphoribosylglycinamide formyltransferase 1: purN (SERP0657).
Step 4: 5'-Phosphoribosyl-N-formylglycinamide => 2-(Formamido)-N1-(5'-phosphoribosyl)acetamidine. ATP + 5'-Phosphoribosyl-N-formylglycinamide + L-Glutamine + H2O <=> ADP + Orthophosphate + 2-(Formamido)-N1-(5'-phosphoribosyl)acetamidine + L-Glutamate (R04463, EC 6.3.5.3). Catalysed by phosphoribosylformylglycinamidine synthase subunit PurS: purS (SERP0652); phosphoribosylformylglycinamidine synthase subunit PurQ / glutaminase: purQ (SERP0653); phosphoribosylformylglycinamidine synthase subunit PurL: purL (SERP0654).
Step 5: 2-(Formamido)-N1-(5'-phosphoribosyl)acetamidine => Aminoimidazole ribotide. ATP + 2-(Formamido)-N1-(5'-phosphoribosyl)acetamidine <=> ADP + Orthophosphate + Aminoimidazole ribotide (R04208, EC 6.3.3.1). Catalysed by phosphoribosylformylglycinamidine cyclo-ligase: purM (SERP0656).
Step 6: Aminoimidazole ribotide => 5-Carboxyamino-1-(5-phospho-D-ribosyl)imidazole. ATP + Aminoimidazole ribotide + HCO3- <=> ADP + Orthophosphate + 5-Carboxyamino-1-(5-phospho-D-ribosyl)imidazole (R07404, EC 6.3.4.18). Catalysed by 5-(carboxyamino)imidazole ribonucleotide synthase: purK (SERP0650).
Step 7: 5-Carboxyamino-1-(5-phospho-D-ribosyl)imidazole <=> 1-(5-Phospho-D-ribosyl)-5-amino-4-imidazolecarboxylate (R07405, EC 5.4.99.18). Catalysed by 5-(carboxyamino)imidazole ribonucleotide mutase: purE (SERP0649).
Step 8: 1-(5-Phospho-D-ribosyl)-5-amino-4-imidazolecarboxylate <=> 1-(5'-Phosphoribosyl)-5-amino-4-(N-succinocarboxamide)-imidazole. ATP + 1-(5-Phospho-D-ribosyl)-5-amino-4-imidazolecarboxylate + L-Aspartate <=> ADP + Orthophosphate + 1-(5'-Phosphoribosyl)-5-amino-4-(N-succinocarboxamide)-imidazole (R04591, EC 6.3.2.6). Catalysed by phosphoribosylaminoimidazole-succinocarboxamide synthase: purC (SERP0651).
Step 9: 1-(5'-Phosphoribosyl)-5-amino-4-(N-succinocarboxamide)-imidazole <=> 1-(5'-Phosphoribosyl)-5-amino-4-imidazolecarboxamide. 1-(5'-Phosphoribosyl)-5-amino-4-(N-succinocarboxamide)-imidazole <=> Fumarate + 1-(5'-Phosphoribosyl)-5-amino-4-imidazolecarboxamide (R04559, EC 4.3.2.2). Catalysed by adenylosuccinate lyase: purB (SERP1446).
Step 10: 1-(5'-Phosphoribosyl)-5-amino-4-imidazolecarboxamide => 1-(5'-Phosphoribosyl)-5-formamido-4-imidazolecarboxamide. 10-Formyltetrahydrofolate + 1-(5'-Phosphoribosyl)-5-amino-4-imidazolecarboxamide <=> Tetrahydrofolate + 1-(5'-Phosphoribosyl)-5-formamido-4-imidazolecarboxamide (R04560, EC 2.1.2.3). Catalysed by phosphoribosylaminoimidazolecarboxamide formyltransferase / IMP cyclohydrolase: purH (SERP0658).
Step 11: 1-(5'-Phosphoribosyl)-5-formamido-4-imidazolecarboxamide <=> IMP. IMP + H2O <=> 1-(5'-Phosphoribosyl)-5-formamido-4-imidazolecarboxamide (R01127, EC 3.5.4.10). Catalysed by phosphoribosylaminoimidazolecarboxamide formyltransferase / IMP cyclohydrolase: purH.

[Reaction sequence 2]
Step 1: IMP => Xanthosine 5'-phosphate. IMP + NAD+ + H2O <=> Xanthosine 5'-phosphate + NADH + H+ (R01130, EC 1.1.1.205). Catalysed by IMP dehydrogenase: guaB (SERP0069).
Step 2: Xanthosine 5'-phosphate => GMP. ATP + Xanthosine 5'-phosphate + Ammonia <=> AMP + Diphosphate + GMP (R01230, EC 6.3.5.2). Catalysed by GMP synthase (glutamine-hydrolysing): guaA (SERP0070). Alternatively: ATP + Xanthosine 5'-phosphate + L-Glutamine + H2O <=> AMP + Diphosphate + GMP + L-Glutamate (R01231, EC 6.3.5.2). Catalysed by GMP synthase (glutamine-hydrolysing): guaA.
Step 3: GMP <=> GDP. ATP + GMP <=> ADP + GDP (R00332, EC 2.7.4.8). Catalysed by guanylate kinase: gmk (SERP0776).
Step 4: GDP <=> GTP. ATP + GDP <=> ADP + GTP (R00330, EC 2.7.4.6). Catalysed by nucleoside-diphosphate kinase: SERP1037.

[Reaction sequence 3]
Step 1: IMP => N6-(1,2-Dicarboxyethyl)-AMP. GTP + IMP + L-Aspartate <=> GDP + Orthophosphate + N6-(1,2-Dicarboxyethyl)-AMP (R01135, EC 6.3.4.4). Catalysed by adenylosuccinate synthase: purA (SERP2536).
Step 2: N6-(1,2-Dicarboxyethyl)-AMP => AMP. N6-(1,2-Dicarboxyethyl)-AMP <=> Fumarate + AMP (R01083, EC 4.3.2.2). Catalysed by adenylosuccinate lyase: purB.
Step 3: AMP <=> ADP. ATP + AMP <=> 2 ADP (R00127, EC 2.7.4.3). Catalysed by adenylate kinase: adk (SERP1810).
Step 4: ADP <=> ATP. ATP + NDP <=> ADP + Nucleoside triphosphate (R00331, EC 2.7.4.6). Catalysed by nucleoside-diphosphate kinase: SERP1037.

[Reaction sequence 4]
Step 1: ADP => dADP. dADP + Thioredoxin disulfide + H2O <=> Thioredoxin + ADP (R02017, EC 1.17.4.1). Catalysed by ribonucleoside-diphosphate reductase alpha chain: nrdE (SERP0397), SERP1513; ribonucleoside-diphosphate reductase beta chain: nrdF-1 (SERP0398), nrdF-2 (SERP1510).
Step 2: dADP <=> dATP. ATP + dADP <=> ADP + dATP (R01137, EC 2.7.4.6). Catalysed by nucleoside-diphosphate kinase: SERP1037.
Step 3: New starting compound: GDP => dGDP. dGDP + Thioredoxin disulfide + H2O <=> GDP + Thioredoxin (R02019, EC 1.17.4.1). Catalysed by ribonucleoside-diphosphate reductase alpha chain: nrdE, SERP1513; ribonucleoside-diphosphate reductase beta chain: nrdF-1, nrdF-2.
Step 4: dGDP <=> dGTP. ATP + dGDP <=> ADP + dGTP (R01857, EC 2.7.4.6). Catalysed by nucleoside-diphosphate kinase: SERP1037.
Step 5: New starting compound: CDP => dCDP. dCDP + Thioredoxin disulfide + H2O <=> Thioredoxin + CDP (R02024, EC 1.17.4.1). Catalysed by ribonucleoside-diphosphate reductase alpha chain: nrdE, SERP1513; ribonucleoside-diphosphate reductase beta chain: nrdF-1, nrdF-2.
Step 6: dCDP => dCTP. ATP + dCDP <=> ADP + dCTP (R02326, EC 2.7.4.6). Catalysed by nucleoside-diphosphate kinase: SERP1037.
Step 7: New starting compound: UDP => dUDP. dUDP + Thioredoxin disulfide + H2O <=> Thioredoxin + UDP (R02018, EC 1.17.4.1). Catalysed by ribonucleoside-diphosphate reductase alpha chain: nrdE, SERP1513; ribonucleoside-diphosphate reductase beta chain: nrdF-1, nrdF-2.
Step 8: dUDP => dUTP. ATP + dUDP <=> ADP + dUTP (R02331, EC 2.7.4.6). Catalysed by nucleoside-diphosphate kinase: SERP1037.

[Further reactions]
* Adenosine => Inosine. Adenosine + H2O <=> Inosine + Ammonia (R01560, EC 3.5.4.4). Catalysed by purine-nucleoside/S-methyl-5'-thioadenosine phosphorylase / adenosine deaminase: SERP0752.
* Inosine <=> Hypoxanthine. Inosine + Orthophosphate <=> Hypoxanthine + alpha-D-Ribose 1-phosphate (R01863, EC 2.4.2.1). Catalysed by purine-nucleoside phosphorylase: deoD (SERP1747); purine-nucleoside/S-methyl-5'-thioadenosine phosphorylase / adenosine deaminase: SERP0752.
* Guanosine <=> Guanine. Guanosine + Orthophosphate <=> Guanine + alpha-D-Ribose 1-phosphate (R02147, EC 2.4.2.1). Catalysed by purine-nucleoside phosphorylase: deoD; purine-nucleoside/S-methyl-5'-thioadenosine phosphorylase / adenosine deaminase: SERP0752.
* D-Ribose 5-phosphate => 5-Phospho-alpha-D-ribose 1-diphosphate. ATP + D-Ribose 5-phosphate <=> AMP + 5-Phospho-alpha-D-ribose 1-diphosphate (R01049, EC 2.7.6.1). Catalysed by ribose-phosphate pyrophosphokinase: prsA (SERP0138).
* 1-(5'-Phosphoribosyl)-5-amino-4-imidazolecarboxamide <=> 5-Amino-4-imidazolecarboxyamide. 1-(5'-Phosphoribosyl)-5-amino-4-imidazolecarboxamide + Diphosphate <=> 5-Amino-4-imidazolecarboxyamide + 5-Phospho-alpha-D-ribose 1-diphosphate (R04378, EC 2.4.2.7). Catalysed by adenine phosphoribosyltransferase: apt (SERP1198).
* Hypoxanthine => IMP. IMP + Diphosphate <=> Hypoxanthine + 5-Phospho-alpha-D-ribose 1-diphosphate (R01132, EC 2.4.2.8). Catalysed by hypoxanthine phosphoribosyltransferase: hpt (SERP0149).
* Adenine <=> Deoxyadenosine. Deoxyadenosine + Orthophosphate <=> Adenine + 2-Deoxy-D-ribose 1-phosphate (R02557, EC 2.4.2.1). Catalysed by purine-nucleoside phosphorylase: deoD.
* Deoxyadenosine => dAMP. ATP + Deoxyadenosine <=> ADP + dAMP (R02089, EC 2.7.1.76). Catalysed by deoxyadenosine/deoxycytidine kinase: SERP0202.
* dAMP <=> dADP. ATP + dAMP <=> ADP + dADP (R01547, EC 2.7.4.3). Catalysed by adenylate kinase: adk.
* Deoxyinosine <=> Hypoxanthine. Deoxyinosine + Orthophosphate <=> Hypoxanthine + 2-Deoxy-D-ribose 1-phosphate (R02748, EC 2.4.2.1). Catalysed by purine-nucleoside phosphorylase: deoD.
* AMP <=> Adenine. AMP + Diphosphate <=> Adenine + 5-Phospho-alpha-D-ribose 1-diphosphate (R00190, EC 2.4.2.7). Catalysed by adenine phosphoribosyltransferase: apt.
* Adenosine <=> Adenine. Adenosine + Orthophosphate <=> Adenine + alpha-D-Ribose 1-phosphate (R01561, EC 2.4.2.1). Catalysed by purine-nucleoside phosphorylase: deoD; purine-nucleoside/S-methyl-5'-thioadenosine phosphorylase / adenosine deaminase: SERP0752.
* Xanthine => Xanthosine 5'-phosphate. Xanthosine 5'-phosphate + Diphosphate <=> Xanthine + 5-Phospho-alpha-D-ribose 1-diphosphate (R02142, EC 2.4.2.22, 2.4.2.8). Catalysed by hypoxanthine phosphoribosyltransferase: hpt; xanthine phosphoribosyltransferase: xpt (SERP0067).
* Xanthosine <=> Xanthine. Xanthosine + Orthophosphate <=> Xanthine + alpha-D-Ribose 1-phosphate (R02297, EC 2.4.2.1). Catalysed by purine-nucleoside phosphorylase: deoD.
* Urea => HCO3- + Ammonia. Urea + 2 H2O <=> HCO3- + 2 Ammonia (R13420, EC 3.5.1.5). Catalysed by urease subunit alpha: ureC (SERP1871); urease subunit beta: ureB (SERP1870); urease subunit gamma: ureA (SERP1869).
* Carbamoyl phosphate => HCO3- + Ammonia. ATP + Ammonia + HCO3- <=> ADP + Carbamoyl phosphate + H2O (R00150, EC 2.7.2.2). Catalysed by carbamate kinase: arcC (SERP2352).
* P1,P4-Bis(5'-adenosyl)tetraphosphate => ADP. P1,P4-Bis(5'-adenosyl)tetraphosphate + H2O <=> 2 ADP (R00125, EC 3.6.1.41). Catalysed by bis(5'-nucleosyl)-tetraphosphatase (symmetrical): SERP1160.
* ATP => dATP. ATP + Formate <=> dATP + CO2 + H2O (R11634, EC 1.1.98.6). Catalysed by ribonucleoside-triphosphate reductase (formate): nrdD (SERP2183).
* GMP => IMP. IMP + Ammonia + NADP+ <=> GMP + NADPH + H+ (R01134, EC 1.7.1.7). Catalysed by GMP reductase: guaC (SERP0906).
* Guanine => GMP. GMP + Diphosphate <=> Guanine + 5-Phospho-alpha-D-ribose 1-diphosphate (R01229, EC 2.4.2.22, 2.4.2.8). Catalysed by hypoxanthine phosphoribosyltransferase: hpt; xanthine phosphoribosyltransferase: xpt.
* dGTP => dGMP. dGTP + H2O <=> dGMP + Diphosphate (R01855, EC 3.6.1.-). Catalysed by XTP/dITP diphosphohydrolase: SERP0734.
* Deoxyguanosine <=> dGMP. ATP + Deoxyguanosine <=> ADP + dGMP (R01967, EC 2.7.1.113). Catalysed by deoxyguanosine kinase: SERP0203.
* dGMP <=> dGDP. ATP + dGMP <=> ADP + dGDP (R02090, EC 2.7.4.8). Catalysed by guanylate kinase: gmk.
* N6-Succino-2-amino-2'-deoxyadenylate => dZMP. N6-Succino-2-amino-2'-deoxyadenylate <=> dZMP + Fumarate (R12851, EC 4.3.2.2). Catalysed by adenylosuccinate lyase: purB.
* dZMP => dZDP. dZMP + ATP <=> dZDP + ADP (R12852, EC 2.7.4.8). Catalysed by guanylate kinase: gmk.
* dZDP => dZTP. dZDP + ATP <=> dZTP + ADP (R12853, EC 2.7.4.6). Catalysed by nucleoside-diphosphate kinase: SERP1037.
* Deoxyguanosine <=> Guanine. Deoxyguanosine + Orthophosphate <=> Guanine + 2-Deoxy-D-ribose 1-phosphate (R01969, EC 2.4.2.1). Catalysed by purine-nucleoside phosphorylase: deoD.
* GTP => Guanosine 3'-diphosphate 5'-triphosphate. ATP + GTP <=> AMP + Guanosine 3'-diphosphate 5'-triphosphate (R00429, EC 2.7.6.5). Catalysed by GTP diphosphokinase / guanosine-3',5'-bis(diphosphate) 3'-diphosphatase: relA-2 (SERP1196); GTP pyrophosphokinase: relA-1 (SERP0586), SERP2065.
* Guanosine 3'-diphosphate 5'-triphosphate <=> Guanosine 3',5'-bis(diphosphate). Guanosine 3'-diphosphate 5'-triphosphate + H2O <=> Guanosine 3',5'-bis(diphosphate) + Orthophosphate (R03409, EC 3.6.1.11, 3.6.1.40). Catalysed by exopolyphosphatase / guanosine-5'-triphosphate,3'-diphosphate pyrophosphatase: SERP2046.
* Guanosine 3',5'-bis(diphosphate) <=> GDP. Guanosine 3',5'-bis(diphosphate) + H2O <=> GDP + Diphosphate (R00336, EC 3.1.7.2). Catalysed by GTP diphosphokinase / guanosine-3',5'-bis(diphosphate) 3'-diphosphatase: relA-2.
* GTP => dGTP. GTP + Formate <=> dGTP + CO2 + H2O (R11633, EC 1.1.98.6). Catalysed by ribonucleoside-triphosphate reductase (formate): nrdD.
* IDP <=> ITP. ATP + IDP <=> ADP + ITP (R00722, EC 2.7.4.6). Catalysed by nucleoside-diphosphate kinase: SERP1037.
* ITP => IMP. ITP + H2O <=> IMP + Diphosphate (R00720, EC 3.6.1.66). Catalysed by XTP/dITP diphosphohydrolase: SERP0734.
* ADP-ribose => D-Ribose 5-phosphate. ADP-ribose + H2O <=> AMP + D-Ribose 5-phosphate (R01054, EC 3.6.1.13, 3.6.1.-). Catalysed by ADP-ribose diphosphatase: SERP1062.
* alpha-D-Ribose 1-phosphate <=> D-Ribose 5-phosphate (R01057, EC 5.4.2.2, 5.4.2.7). Catalysed by phosphoglucomutase: SERP2055; phosphopentomutase: deoB (SERP1743).
* XTP => Xanthosine 5'-phosphate. XTP + H2O <=> Xanthosine 5'-phosphate + Diphosphate (R02720, EC 3.6.1.66). Catalysed by XTP/dITP diphosphohydrolase: SERP0734.
* dIDP <=> dITP. ATP + dIDP <=> ADP + dITP (R03530, EC 2.7.4.6). Catalysed by nucleoside-diphosphate kinase: SERP1037.
* dITP => 2'-Deoxyinosine 5'-phosphate. dITP + H2O <=> 2'-Deoxyinosine 5'-phosphate + Diphosphate (R03531, EC 3.6.1.66). Catalysed by XTP/dITP diphosphohydrolase: SERP0734.
* 2',3'-Cyclic AMP => 3'-AMP. 2',3'-Cyclic AMP + H2O <=> 3'-AMP (R03537, EC 3.1.4.16). Catalysed by 2',3'-cyclic-nucleotide 2'-phosphodiesterase / 3'-nucleotidase: SERP2288; 2',3'-cyclic-nucleotide 2'-phosphodiesterase: SERP0855.
* 3'-AMP => Adenosine. 3'-AMP + H2O <=> Adenosine + Orthophosphate (R01562, EC 3.1.3.6). Catalysed by 2',3'-cyclic-nucleotide 2'-phosphodiesterase / 3'-nucleotidase: SERP2288.
* 2',3'-Cyclic GMP => Guanosine 3'-phosphate. 2',3'-Cyclic GMP + H2O <=> Guanosine 3'-phosphate (R05135, EC 3.1.4.16). Catalysed by 2',3'-cyclic-nucleotide 2'-phosphodiesterase / 3'-nucleotidase: SERP2288; 2',3'-cyclic-nucleotide 2'-phosphodiesterase: SERP0855.
* Guanosine 3'-phosphate => Guanosine. Guanosine 3'-phosphate + H2O <=> Guanosine + Orthophosphate (R02148, EC 3.1.3.6). Catalysed by 2',3'-cyclic-nucleotide 2'-phosphodiesterase / 3'-nucleotidase: SERP2288.
* Sulfate => Adenylyl sulfate. ATP + Sulfate <=> Diphosphate + Adenylyl sulfate (R00529, EC 2.7.7.4). Catalysed by sulfate adenylyltransferase: sat (SERP2186).
* Adenylyl sulfate => 3'-Phosphoadenylyl sulfate. ATP + Adenylyl sulfate <=> ADP + 3'-Phosphoadenylyl sulfate (R00509, EC 2.7.1.25). Catalysed by adenylylsulfate kinase: cysC (SERP2185).

This pathway is Purine metabolism - Staphylococcus epidermidis RP62A (MRSE).
KEGG pathway ser00230
Class: Metabolism > Nucleotide metabolism

[Modules complete in this genome]
* De novo purine biosynthesis, PRPP + glutamine => IMP (M00048)
* Adenine ribonucleotide biosynthesis, IMP => ADP,ATP (M00049)
* Guanine ribonucleotide biosynthesis, IMP => GDP,GTP (M00050)
* Deoxyribonucleotide biosynthesis, ADP/GDP/CDP/UDP => dATP/dGTP/dCTP/dUTP (M00053)
* PRPP biosynthesis, ribose-5P => PRPP (M00005)
